Glycerophospholipid metabolism in Streptomyces reniochalinae

Class: Membrane lipid metabolism. Proteins placed by automatic annotation (unreviewed entries).

Member: glycerol-3-phosphate dehydrogenase [NAD(P)(+)] (EC 1.1.1.94); glycerol-3-phosphate dehydrogenase (NAD(+)) (EC 1.1.1.8). Genes: gpsA (DQ392_14045, A0A367EK15)
  sn-glycerol 3-phosphate + NAD(+) = dihydroxyacetone phosphate + NADH + H(+) [RHEA:11092]
  sn-glycerol 3-phosphate + NADP(+) = dihydroxyacetone phosphate + NADPH + H(+) [RHEA:11096]
